One subsystem of Path2Models BMID000000141755, a genome-scale metabolic model of Vanderwaltozyma polyspora (strain ATCC 22028 / DSM 70294): 13 reactions and 19 genes.
The model assigns no subsystems; reactions are grouped by the KEGG pathway of their KEGG reaction, so a group may be only a fragment of its pathway. Arrows are two-way because the pipeline did not curate directions.

reaction | equation | compartment | EC | gene rule | PMID
ATP:(R)-glycerate 3-phosphotransferase | H(+) + 3-phospho-D-glycerate + ADP ⇌ D-glycerate + ATP | intracellular | 2.7.1.31 | TDA10 [Kpol_1050p38] | -
D-Glyceraldehyde:NAD+ oxidoreductase | H2O + D-glyceraldehyde + NAD(+) ⇌ 2 H(+) + NADH(2-) + D-glycerate | intracellular | 1.2.1.3 | ALD4 [Kpol_538p48] | -
triacylglycerol acylhydrolase | H2O + a triacylglycerol ⇌ H(+) + 1,2-diacyl-sn-glycerol + fatty acid anion | intracellular | 3.1.1.3, 3.1.1.34, 3.1.1.79 | TGL2 [Kpol_2000p45] or Kpol_489p10 or TGL3 [Kpol_513p32] | -
1,2-diacyl-sn-glycerol 3-phosphate phosphohydrolase | 1,2-diacyl-sn-glycerol + phosphate ⇌ a 1,2-diacylglycerol-3-phosphate + H2O | intracellular | 3.1.3.4, 3.1.3.81 | PAH1 [Kpol_1043p19] or DGK1 [Kpol_1010p4] | -
acyl-CoA:1-acyl-sn-glycerol-3-phosphate 2-O-acyltransferase | a 1,2-diacylglycerol-3-phosphate + CoA ⇌ 1-acyl-sn-glycerol 3-phosphate + acyl-CoA | intracellular | 2.3.1.51 | ALE1 [Kpol_1042p12] or Kpol_472p1 or SLC1 [Kpol_483p2] or Kpol_489p10 | -
acyl-CoA:sn-glycerol-3-phosphate 1-O-acyltransferase | CoA + 1-acyl-sn-glycerol 3-phosphate ⇌ acyl-CoA + sn-glycerol 3-phosphate(2-) | intracellular | 2.3.1.15 | SCT1 [Kpol_1025p48] or GPT2 [Kpol_473p9] | -
acyl-CoA:1,2-diacyl-sn-glycerol O-acyltransferase | CoA + a triacylglycerol ⇌ acyl-CoA + 1,2-diacyl-sn-glycerol | intracellular | 2.3.1.20 | TGL2 [Kpol_2000p45] or Kpol_489p10 or TGL3 [Kpol_513p32] | -
1,2-diacyl-sn-glycerol acylhydrolase | H2O + 1,2-diacyl-sn-glycerol ⇌ H(+) + a monoacylglycerol + fatty acid anion | intracellular | 3.1.1.-, 3.1.1.3, 3.1.1.79 | TGL2 [Kpol_2000p45] or Kpol_489p10 or TGL3 [Kpol_513p32] | -
ATP:1,2-diacylglycerol 3-phosphotransferase | H(+) + a 1,2-diacylglycerol-3-phosphate + ADP ⇌ ATP + 1,2-diacyl-sn-glycerol | intracellular | 2.7.1.107 | DGK1 [Kpol_1010p4] or PAH1 [Kpol_1043p19] | -
sn-glycerol-3-phosphate phosphohydrolase | H2O + sn-glycerol 3-phosphate(2-) ⇌ alditol + phosphate | intracellular | 3.1.3.21 | Kpol_1009p28 or GUT1 [Kpol_1070p2] | -
ATP:glycerol 3-phosphotransferase | H(+) + sn-glycerol 3-phosphate(2-) + ADP ⇌ ATP + alditol | intracellular | 2.7.1.30 | GUT1 [Kpol_1070p2] or Kpol_1009p28 | -
Glycerol:NADP+ oxidoreductase | H(+) + D-glyceraldehyde + NADPH ⇌ NADP(+) + alditol | intracellular | 1.1.1.1, 1.1.1.2, 1.1.1.21, 1.1.1.72 | Kpol_1057p24 or Kpol_257p4 or Kpol_526p18 or Kpol_529p30 | -
ATP:glycerone phosphotransferase | H(+) + ADP + glycerone phosphate ⇌ ATP + glycerone | intracellular | 2.7.1.29 | DAK1 [Kpol_520p31] | -

Subsystem: Glycerolipid metabolism